UDP-alpha-D-glucuronate biosynthesis in Camelus dromedarius

Class: Nucleotide-sugar biosynthesis. Proteins placed by automatic annotation (unreviewed entries).

Sub-pathway: UDP-alpha-D-glucuronate from UDP-alpha-D-glucose
Step 1 of 1: UDP-glucose 6-dehydrogenase (EC 1.1.1.22). Genes: Cadr_000002142 (A0A5N4EG09)
  UDP-alpha-D-glucose + 2 NAD(+) + H2O = UDP-alpha-D-glucuronate + 2 NADH + 3 H(+) [RHEA:23596]
